Lysine biosynthesis in Ehrlichia canis str Jake
Subsystem of EMBL GEMs Ehrlichia canis str Jake, a genome-scale metabolic model of Ehrlichia canis str Jake. It holds 3 reactions and 1 gene.
The model file names no subsystems; reactions are grouped by the subsystem or pathway that their identifiers have in BiGG, VMH, KEGG or MetaCyc, so a group may be only a fragment of its pathway.

1. L-2,3,4,5-tetrahydrodipicolinate N2-acetyltransferase, EC 2.3.1.89
   Acetyl-CoA + H2O + 2,3,4,5-Tetrahydrodipicolinate -> CoA + N-Acetyl-L-2-amino-6-oxopimelate  (cytosol)

2. E N-acetyl-L,L-diaminopimelate aminotransferase, EC 2.6.1.-
   L-Glutamate + N-Acetyl-L-2-amino-6-oxopimelate <-> 2-Oxoglutarate + N6-Acetyl-LL-2,6-diaminoheptanedioate  (cytosol)
   Genes: WP_011304341.1

3. N-acetyl-L,L-diaminopimelate deacetylase, EC 3.5.1.47
   H2O + N6-Acetyl-LL-2,6-diaminoheptanedioate <-> LL-2,6-Diaminoheptanedioate + Acetate  (cytosol)